Ether lipid metabolism in Burkholderia sp. (strain CCGE1003)
Subsystem of Path2Models BMID000000141562, a genome-scale metabolic model of Burkholderia sp. (strain CCGE1003). It holds 2 reactions and 4 genes.
The model assigns no subsystems; reactions are grouped by the KEGG pathway of their KEGG reaction, so a group may be only a fragment of its pathway. Arrows are two-way because the pipeline did not curate directions.

reaction | equation | compartment | EC | gene rule | PMID
Plasmenylethanolamine ethanolamine phosphohydrolase | H(+) + phosphoethanolamine + 1-O-(alk-1-enyl)-2-O-acylglycerol <=> 1-(alk-1-enyl)-2-acyl-sn-glycero-3-phosphoethanolamine + H2O | intracellular | 3.1.4.3 | BC1003_1060 or BC1003_4789 or BC1003_5353 or BC1003_5854 | -
R07384 | H(+) + 1-(alk-1-enyl)-2-acyl-sn-glycero-3-phosphoethanolamine + CMP <=> 1-O-(alk-1-enyl)-2-O-acylglycerol + CDP-ethanolamine(1-) | intracellular | 2.7.8.1 | BC1003_1060 or BC1003_4789 or BC1003_5353 or BC1003_5854 | -

Genes: BC1003_1060, BC1003_4789, BC1003_5353, BC1003_5854